Glycine and Serine Metabolism in Thiomicrorhabdus arctica DSM 13458
Subsystem of EMBL GEMs Thiomicrorhabdus arctica DSM 13458, a genome-scale metabolic model of Thiomicrorhabdus arctica DSM 13458. It holds 9 reactions and 9 genes.
The model file names no subsystems; reactions are grouped by the subsystem or pathway that their identifiers have in BiGG, VMH, KEGG or MetaCyc, so a group may be only a fragment of its pathway.

reaction | equation | compartment | EC | gene rule | PMID
D-serine dehydrogenase | NADP+ + D-Serine <=> 2-Aminomalonate semialdehyde + H+ + NADPH | cytosol | - | WP_019556438.1 | -
L-serine dehydrogenase | NADP+ + L-Serine <=> 2-Aminomalonate semialdehyde + H+ + NADPH | cytosol | 1.1.1.276 | WP_019556438.1 | -
Glycerate kinase | ATP + (R)-Glycerate => D-Glycerate 2-phosphate + ADP + H+ | cytosol | 2.7.1.31 | WP_019557172.1 | -
Phosphoglycerate dehydrogenase | 3-Phospho-D-glycerate + NAD+ => 3-Phosphohydroxypyruvate + H+ + NADH | cytosol | 1.1.1.95 | - | -
Phosphoserine transaminase | 3-Phosphohydroxypyruvate + L-Glutamate => 2-Oxoglutarate + O-Phospho-L-serine | cytosol | 2.6.1.52 | WP_019556287.1 | -
Phosphoserine phosphatase (L-serine) | H2O + O-Phospho-L-serine => Phosphate + L-Serine | cytosol | 3.1.3.3 | WP_019556519.1 or WP_019556805.1 or WP_019557012.1 | -
Glycine hydroxymethyltransferase, reversible | L-Serine + 5,6,7,8-Tetrahydrofolate <=> Glycine + H2O + 5,10-Methylenetetrahydrofolate | cytosol | 2.1.2.1 | WP_019556406.1 | -
Glycine C-acetyltransferase | Acetyl-CoA + Glycine <=> L-2-Amino-3-oxobutanoate + CoA | cytosol | 2.3.1.37 | - | -
L-serine deaminase | L-Serine => Ammonium + Pyruvate | cytosol | 4.3.1.19 | WP_019556125.1 or WP_019557919.1 | -